D-ribose 5-phosphate biosynthesis in Methanosphaera cuniculi

Class: Carbohydrate biosynthesis. Proteins placed by automatic annotation (unreviewed entries).

Member: 5,6,7,8-tetrahydromethanopterin hydro-lyase (EC 4.2.1.147); 3-hexulose-6-phosphate synthase (EC 4.1.2.43). Genes: fae-hps (ASJ82_03430, A0A2A2HFX0)
  5,6,7,8-tetrahydromethanopterin + formaldehyde = 5,10-methylenetetrahydromethanopterin + H2O [RHEA:24678]
  D-ribulose 5-phosphate + formaldehyde = D-arabino-hex-3-ulose 6-phosphate [RHEA:25201]
